L-asparagine biosynthesis in [Clostridium] symbiosum WAL-14163

Class: Amino-acid biosynthesis. Proteins placed by automatic annotation (unreviewed entries).

Sub-pathway: L-asparagine from L-aspartate (ammonia route)
Step 1 of 1: aspartate--ammonia ligase (EC 6.3.1.1). Genes: asnA (HMPREF9474_01741, E7GLE6)
  L-aspartate + NH4(+) + ATP = L-asparagine + AMP + diphosphate + H(+) [RHEA:11372]
